# PPP1R11
Organism: Homo sapiens

Predicted complexes listed under this subunit:
1. PPP1R11, CNST [hu.MAP3]
2. PPP1R11, PPP1R7 [hu.MAP2]
3. PPP1R11, UBXN2B, VCF1 [hu.MAP2]
4. PPP1R11, PPP1R2, PPP1R7 [hu.MAP]
5. PPP1R11, UBXN2B, FAM89A [hu.MAP2]
6. PPP1R11, UBXN2B, VCF1, FAM89A [hu.MAP2]
7. PPP1R11, UBXN2B, FAM89A, CDC42BPB [hu.MAP2]
8. PPP1R11, UBXN2A, UBXN2B, FAM89A, ASPSCR1 [hu.MAP2]
9. PPP1R11, UBXN2A, UBXN2B, VCF1, ASPSCR1, UBXN6 [hu.MAP2]
10. CCDC85C, PPP1R11, RASSF7, PPP1R8, CCDC85B, CNST, ZFYVE16, LMTK2, KIF18A, PPP1R13B [hu.MAP3]
11. CCDC85C, PPP1R11, RASSF7, PPP1R8, CCDC85B, RASIP1, PPP1R18, CNST, ZFYVE16, LMTK2, KIF18A, PPP1R13B [hu.MAP3]